One subsystem of Path2Models BMID000000141254, a genome-scale metabolic model of Gallus gallus: 1 reaction and 1 gene.
The model assigns no subsystems; reactions are grouped by the KEGG pathway of their KEGG reaction, so a group may be only a fragment of its pathway. Arrows are two-way because the pipeline did not curate directions.

- H2O + 4-Fluoromuconolactone <-> 2 H(+) + maleylacetate + fluoride in the intracellular. 4-fluoromuconolactone lactonohydrolase (EC 3.1.1.45), encoded by CMBL.

Subsystem: Fluorobenzoate degradation